# Pam
Organism: Rattus norvegicus (translated from human by orthology)
Evidence: text mining, prediction, high-throughput screens or automatic expansion of pathway diagrams; not curated as such by hand
Identifier: P14925
Protein name: Peptidylglycine alpha-amidating monooxygenase

Text-mined or predicted regulation:
A0A8I5ZY95 induces transcription of Pam [ExTRI; PMID 18584290, 23451763]
A0A8I5ZRK0 induces transcription of Pam [ExTRI; PMID 18584290]
A6KCU0 induces transcription of Pam [ExTRI; PMID 7891690]
Tbp induces transcription of Pam [ExTRI; PMID 11971135]
Tbpl1 induces transcription of Pam [ExTRI; PMID 11804965]
Tbpl2 induces transcription of Pam [ExTRI; PMID 11971135]
Tbx10 induces transcription of Pam [ExTRI; PMID 18584290]
Transcription factors without a cited paper, each regulates transcription of Pam: A0A8I5ZMQ8, E2f4, Egr1, Ets1, Gata2, Tfap2c [PAZAR, DoRothEA confidence D]; A0A8I5ZMT2, Mef2a, Pgr [ARACNe-GTEx, ReMap, DoRothEA confidence C]; A6HB98, A6ILF7, A6JXS1, A6K7B1, Arnt, Atf3, Cdx2, Cebpb, Elf3, Eomes, Erg, Fos, Fosl1, Fosl2, Foxm1, Foxo1, Foxp1, Gata1, Gtf2b, Jun, Jund, Mafb, Maff, Meis1, Myod1, Nfic, Nme2, Nr5a2, Onecut1, Pax8, Pdx1, Pou4f2, Prox1, Runx3, Tcf12, Tcf7l2, Tead4, Terf1, Tfap2a [ReMap, DoRothEA confidence D]; A6IHU9 [HOCOMOCO, PAZAR, ReMap, DoRothEA confidence B]; A6IXY6 [ENCODE-proximal]; Esr1 [JASPAR, PAZAR, DoRothEA confidence C]; Foxa1, Gata3, Runx1, Spi1, Tal1 [PAZAR, ReMap, DoRothEA confidence B]; Mitf [ARACNe-GTEx, PAZAR, DoRothEA confidence D]